Peptidoglycan biosynthesis in Bdellovibrio bacteriovorus HD100

Class: Cell wall biogenesis. Proteins placed by automatic annotation (unreviewed entries).

Member: glutamate racemase (EC 5.1.1.3). Genes: murI (Bd1778, Q6MM65)
  L-glutamate = D-glutamate [RHEA:12813]
Member: UDP-N-acetylmuramoyl-L-alanyl-D-glutamate--2,6-diaminopimelate ligase (EC 6.3.2.13). Genes: murE (Bd3205, Q6MIF4)
  UDP-N-acetyl-alpha-D-muramoyl-L-alanyl-D-glutamate + meso-2,6-diaminopimelate + ATP = UDP-N-acetyl-alpha-D-muramoyl-L-alanyl-gamma-D-glutamyl-meso-2,6-diaminopimelate + ADP + phosphate + H(+) [RHEA:23676]
Member: peptidoglycan glycosyltransferase (EC 2.4.99.28). Genes: mrcB (Bd3351, Q6MI27), rodA (Bd2461, Q6MKD8), pbpC (Bd0297, Q6MR04), mrcA (Bd0160, Q6MRC8)
  [GlcNAc-(1->4)-Mur2Ac(oyl-L-Ala-gamma-D-Glu-L-Lys-D-Ala-D-Ala)](n)-di-trans,octa-cis-undecaprenyl diphosphate + beta-D-GlcNAc-(1->4)-Mur2Ac(oyl-L-Ala-gamma-D-Glu-L-Lys-D-Ala-D-Ala)-di-trans,octa-cis-undecaprenyl diphosphate = [GlcNAc-(1->4)-Mur2Ac(oyl-L-Ala-gamma-D-Glu-L-Lys-D-Ala-D-Ala)](n+1)-di-trans,octa-cis-undecaprenyl diphosphate + di-trans,octa-cis-undecaprenyl diphosphate + H(+) [RHEA:23708]
Member: UDP-N-acetylmuramoyl-tripeptide--D-alanyl-D-alanine ligase (EC 6.3.2.10). Genes: murF (Bd3204, Q6MIF5)
  D-alanyl-D-alanine + UDP-N-acetyl-alpha-D-muramoyl-L-alanyl-gamma-D-glutamyl-meso-2,6-diaminopimelate + ATP = UDP-N-acetyl-alpha-D-muramoyl-L-alanyl-gamma-D-glutamyl-meso-2,6-diaminopimeloyl-D-alanyl-D-alanine + ADP + phosphate + H(+) [RHEA:28374]
Other members. Genes: Bd3741 (Q6MH22), Bd3639 (Q6MHB1), Bd3176 (Q6MII1), Bd3012 (Q6MIY2), ycbB (Bd2908, Q6MJ75), mviN (Bd2310, Q6MKS3), Bd2061 (Q6MLF0), Bd1763 (Q6MM78), Bd1358 (Q6MNA2), ycbB (Bd1181, Q6MNQ8), Bd1075 (Q6MNZ7), Bd0886 (Q6MPG8), Bd0566 (Q6MQB1), Bd0553 (Q6MQC2), murD (Bd0052, Q6MRM3)
